Protein translocation > mitochondrion > outer mitochondrion membrane TOM translocation system > component OM64
Punica granatum, MapMan bin assignment (PLAZA 5.0)

Identifier: 23.2.1.7
Parent bin: Protein translocation > mitochondrion > outer mitochondrion membrane TOM translocation system

Genes assigned to this bin (1):
- PGR142G1649
